Organism: Chloracidobacterium thermophilum B. Proteins placed by automatic annotation (unreviewed entries).

Sub-pathway: UDP from UMP (UMPK route)
Step 1 of 1: UMP kinase (EC 2.7.4.22). Genes: pyrH (Cabther_A0386, G2LGN6)
  UMP + ATP = UDP + ADP [RHEA:24400]

Sub-pathway: CTP from UDP
Step 2 of 2: CTP synthase (glutamine hydrolyzing) (EC 6.3.4.2). Genes: pyrG (Cabther_B0006, G2LJJ7)
  UTP + L-glutamine + ATP + H2O = CTP + L-glutamate + ADP + phosphate + 2 H(+) [RHEA:26426]
  L-glutamine + H2O = L-glutamate + NH4(+) [RHEA:15889]
  UTP + NH4(+) + ATP = CTP + ADP + phosphate + 2 H(+) [RHEA:16597]

Pathway: CTP biosynthesis via de novo pathway (pyrimidine metabolism) in Chloracidobacterium thermophilum B.
